Organism: Trachymyrmex septentrionalis. Proteins placed by automatic annotation (unreviewed entries).

Other members. Genes: ALC56_03456 (A0A195FPD2)

Pathway: GMP biosynthesis (purine metabolism) in Trachymyrmex septentrionalis.
